Organism: Mus musculus (translated from human by orthology)
Evidence: text mining, prediction, high-throughput screens or automatic expansion of pathway diagrams; not curated as such by hand

Text-mined or predicted regulation:
1. Transcription factors without a cited paper, each regulates transcription of [this gene product]: Batf, Bcl11a, Irf4, Ncoa3, Pcgf2, Satb1, Spib, Tbx21 [ReMap, DoRothEA confidence D]; Cebpa, Ctcf, E2f1, Egr1, Esr1, Fos, Foxa1, Gata2, Gata3, Hnf4a, Mitf, Stat1, Tal1, Tfap2c [PAZAR, DoRothEA confidence D]

Target: Cttnbp2
Identifier: B9EJA2
Protein name: Cortactin-binding protein 2